Taurine and hypotaurine metabolism - Myxococcus virescens
KEGG pathway mvh00430
Organism: Myxococcus virescens (Prokaryotes > Bacteria > Myxococcota > Myxococcus)
Genes are placed on KEGG's reference pathway by orthology. The organism may not use every step.
Only part of this genome's gene assignments is listed here.
Class: Metabolism > Metabolism of other amino acids

Reactions:
* Taurine => 5-L-Glutamyl-taurine. (5-L-Glutamyl)-peptide + Taurine <=> Peptide + 5-L-Glutamyl-taurine (R01687, EC 2.3.2.2). Catalysed by gamma-glutamyltranspeptidase / glutathione hydrolase: ggt (ACN6A1_30000).
* L-Alanine <=> Pyruvate. L-Alanine + NAD+ + H2O <=> Pyruvate + Ammonia + NADH + H+ (R00396, EC 1.4.1.1). Catalysed by alanine dehydrogenase: ald (ACN6A1_15825).
